Organism: Chlamydomonas reinhardtii
Source: MapMan bin assignment (PLAZA 5.0)

Genes assigned to this bin (1):
- CHLRE_03g164950v5 (uncharacterized protein)

MapMan bin: Protein biosynthesis > mRNA quality control > Exon Junction complex (EJC) > peripheral components > component RNPS1
Identifier: 17.3.1.2.1
Parent bin: Protein biosynthesis > mRNA quality control > Exon Junction complex (EJC) > peripheral components
